Riboflavin biosynthesis in Roseinatronobacter ekhonensis

Class: Cofactor biosynthesis. Proteins placed by automatic annotation (unreviewed entries).

Sub-pathway: 2-hydroxy-3-oxobutyl phosphate from D-ribulose 5-phosphate
Step 1 of 1: 3,4-dihydroxy-2-butanone-4-phosphate synthase (EC 4.1.99.12). Genes: ribBA (ROE7235_02072, A0A3B0MWY0)
  D-ribulose 5-phosphate = (2S)-2-hydroxy-3-oxobutyl phosphate + formate + H(+) [RHEA:18457]

Sub-pathway: 5-amino-6-(D-ribitylamino)uracil from GTP
Step 1 of 4: GTP cyclohydrolase II (EC 3.5.4.25). Genes: ribA (ROE7235_02541, A0A3B0MT26)
  GTP + 4 H2O = 2,5-diamino-6-hydroxy-4-(5-phosphoribosylamino)-pyrimidine + formate + 2 phosphate + 3 H(+) [RHEA:23704]
Step 2 of 4: diaminohydroxyphosphoribosylaminopyrimidine deaminase (EC 3.5.4.26); 5-amino-6-(5-phosphoribosylamino)uracil reductase (EC 1.1.1.193). Genes: ribD_1 (ROE7235_00343, A0A3B0MA50)
  2,5-diamino-6-hydroxy-4-(5-phosphoribosylamino)-pyrimidine + H2O + H(+) = 5-amino-6-(5-phospho-D-ribosylamino)uracil + NH4(+) [RHEA:21868]
  5-amino-6-(5-phospho-D-ribitylamino)uracil + NADP(+) = 5-amino-6-(5-phospho-D-ribosylamino)uracil + NADPH + H(+) [RHEA:17845]

Sub-pathway: riboflavin from 2-hydroxy-3-oxobutyl phosphate and 5-amino-6-(D-ribitylamino)uracil
Step 1 of 2: 6,7-dimethyl-8-ribityllumazine synthase (EC 2.5.1.78). Genes: ribH1 (ROE7235_02071, A0A3B0M8P7)
  (2S)-2-hydroxy-3-oxobutyl phosphate + 5-amino-6-(D-ribitylamino)uracil = 6,7-dimethyl-8-(1-D-ribityl)lumazine + phosphate + 2 H2O + H(+) [RHEA:26152]
